Lysine degradation - Candidatus Blochmanniella vafra
KEGG pathway bva00310
Organism: Candidatus Blochmanniella vafra (Prokaryotes > Bacteria > Enterobacteria > Blochmanniella)
Derived from the reference map by orthology, which does not show that the pathway is active here.
Class: Metabolism > Amino acid metabolism

Reactions:
  [Dihydrolipoyllysine-residue succinyltransferase] S-glutaryldihydrolipoyllysine => Glutaryl-CoA. Glutaryl-CoA + Enzyme N6-(dihydrolipoyl)lysine <=> CoA + [Dihydrolipoyllysine-residue succinyltransferase] S-glutaryldihydrolipoyllysine (R02571, EC 2.3.1.61). Catalysed by 2-oxoglutarate dehydrogenase E2 component (dihydrolipoamide succinyltransferase): sucB (BVAF_334).
  Enzyme N6-(dihydrolipoyl)lysine => Enzyme N6-(lipoyl)lysine. Enzyme N6-(dihydrolipoyl)lysine + NAD+ <=> Enzyme N6-(lipoyl)lysine + NADH + H+ (R07618, EC 1.8.1.4). Catalysed by dihydrolipoyl dehydrogenase: lpdA (BVAF_152).
